AGORA2 Ochrobactrum anthropi CTS 325: Pyrimidine synthesis
Organism: Ochrobactrum anthropi CTS 325
9 reactions and 17 genes.
Reactions are grouped by the subsystem they have in other AGORA2 strains.

- 2 ATP + L-glutamine + H2O + Bicarbonate -> 2 ADP + Carbamoyl phosphate + L-glutamate + 2 H+ + phosphate in the cytoplasm. Carbamoyl-Phosphate Synthase (Glutamine-Hydrolysing) (EC 6.3.5.5), encoded by 1151114.3.2261_1.peg or 1151114.3.2266_4.peg.
- L-aspartate + Carbamoyl phosphate -> N-Carbamoyl-L-aspartate + H+ + phosphate in the cytoplasm. aspartate carbamoyltransferase (EC 2.1.3.2), encoded by 1151114.3.1432_5.peg.
- (S)-dihydroorotate + H2O <-> N-Carbamoyl-L-aspartate + H+ in the cytoplasm. Dihydroorotase (EC 3.5.2.3), encoded by 1151114.3.1433_6.peg or 1151114.3.4336_6.peg.
- ATP + L-glutamine + H2O + UTP -> ADP + CTP + L-glutamate + 2 H+ + phosphate in the cytoplasm. CTP Synthase (Glutamine) (EC 6.3.4.2), encoded by 1151114.3.2634_19.peg.
- (S)-dihydroorotate + Ubiquinone-8 -> Orotate + Ubiquinol-8 in the cytoplasm. dihydoorotic acid dehydrogenase (quinone8) (EC 1.3.5.2), encoded by 1151114.3.783_7.peg.
- Orotate + 5-Phospho-alpha-D-ribose 1-diphosphate -> Orotidine 5-phosphate + Diphosphate in the cytoplasm. Orotidine-5-phosphate pyrophosphate phosphoribosyltransferase (EC 2.4.2.10), encoded by 1151114.3.4322_13.peg.
- H+ + Orotidine 5-phosphate -> CO2 + UMP in the cytoplasm. Orotidine-5-Phosphate Decarboxylase (EC 4.1.1.23), encoded by 1151114.3.255_14.peg.
- (S)-dihydroorotate + Menaquinone 8 -> Menaquinol 8 + Orotate in the cytoplasm. dihydroorotic acid (menaquinone-8) (EC 1.3.5.2), encoded by 1151114.3.783_7.peg.
- alpha-D-Ribose 5-phosphate + uracil <-> H2O + Pseudouridine 5-phosphate in the cytoplasm. yUMP synthetase (EC 4.2.1.70), encoded by ((truB or Q7K_RS0101580) and (Q7K_RS0110125 or Q7K_RS0118535)) or (Q7K_RS0113425 and unknown gene and (IR196_RS19910 or Q7K_RS0120475) and unknown gene and Q7K_RS0121385 and unknown gene).